Pathway: Arginine biosynthesis - Riemerella columbina
KEGG pathway rcl00220
Organism: Riemerella columbina (Prokaryotes > Bacteria > Bacteroidota > Riemerella)
Derived from the reference map by orthology, which does not show that the pathway is active here.
Class: Metabolism > Amino acid metabolism

Reactions
N-Acetyl-L-glutamate 5-semialdehyde => N-Acetylornithine. N-Acetylornithine + 2-Oxoglutarate <=> N-Acetyl-L-glutamate 5-semialdehyde + L-Glutamate (R02283, EC 2.6.1.11). Catalysed by acetylornithine/N-succinyldiaminopimelate aminotransferase: NYR17_08925.
Ammonia => L-Glutamine. ATP + L-Glutamate + Ammonia <=> ADP + Orthophosphate + L-Glutamine (R00253, EC 6.3.1.2). Catalysed by glutamine synthetase: NYR17_00135.
L-Glutamine => Carbamoyl phosphate. 2 ATP + L-Glutamine + HCO3- + H2O <=> 2 ADP + Orthophosphate + L-Glutamate + Carbamoyl phosphate (R00575, EC 6.3.5.5). Catalysed by carbamoyl-phosphate synthase large subunit: carB (NYR17_03400); carbamoyl-phosphate synthase small subunit: carA (NYR17_03430).
L-Glutamate <=> Ammonia. L-Glutamate + NADP+ + H2O <=> 2-Oxoglutarate + Ammonia + NADPH + H+ (R00248, EC 1.4.1.4). Catalysed by glutamate dehydrogenase (NADP+): gdhA (NYR17_01045).
L-Glutamine => Ammonia. L-Glutamine + H2O <=> L-Glutamate + Ammonia (R00256, EC 6.3.5.5). Catalysed by carbamoyl-phosphate synthase large subunit: carB; carbamoyl-phosphate synthase small subunit: carA.
Urea => Ammonia + HCO3-. Urea + 2 H2O <=> HCO3- + 2 Ammonia (R13420, EC 3.5.1.5). Catalysed by urease subunit gamma: ureA (NYR17_09250).
2-Oxoglutarate => L-Glutamate. L-Aspartate + 2-Oxoglutarate <=> Oxaloacetate + L-Glutamate (R00355, EC 2.6.1.1). Catalysed by aspartate aminotransferase: NYR17_04410, NYR17_06515, NYR17_01700.
